Regulon: Potri.005G098000 targets
Species: Populus trichocarpa
Database: PlantRegMap
Method: promoter scan with the factor's binding motif, no further support

Genes with the motif in their promoter (449):
Potri.001G001700, Potri.001G006500, Potri.001G025700, Potri.001G044600, Potri.001G047200, Potri.001G058800, Potri.001G062200, Potri.001G072000, Potri.001G074100, Potri.001G082700, Potri.001G086400, Potri.001G088600, Potri.001G098200, Potri.001G103500, Potri.001G107900, Potri.001G116200, Potri.001G122700, Potri.001G127700, Potri.001G150800, Potri.001G154500, Potri.001G155800, Potri.001G164400, Potri.001G185600, Potri.001G192000, Potri.001G208900,
Potri.001G218800, Potri.001G219200, Potri.001G225400, Potri.001G227800, Potri.001G231800, Potri.001G232400, Potri.001G233600, Potri.001G235300, Potri.001G254500, Potri.001G270600, Potri.001G280200, Potri.001G281400, Potri.001G294100, Potri.001G294200, Potri.001G306100, Potri.001G321700, Potri.001G322600, Potri.001G330700, Potri.001G338600, Potri.001G340100, Potri.001G346200, Potri.001G366400, Potri.001G374100, Potri.001G380300, Potri.001G387600,
Potri.001G395000, Potri.001G397000, Potri.001G400000, Potri.001G406600, Potri.001G409500, Potri.001G412300, Potri.001G413500, Potri.001G418600, Potri.001G423400, Potri.001G447600, Potri.002G001400, Potri.002G010200, Potri.002G021500, Potri.002G024100, Potri.002G037900, Potri.002G044100, Potri.002G052700, Potri.002G065100, Potri.002G076000, Potri.002G076100, Potri.002G076600, Potri.002G086400, Potri.002G086600, Potri.002G087200, Potri.002G099400,
Potri.002G100900, Potri.002G101400, Potri.002G106900, Potri.002G117200, Potri.002G118300, Potri.002G118400, Potri.002G130400, Potri.002G133300, Potri.002G144300, Potri.002G158600, Potri.002G160500, Potri.002G163800, Potri.002G166400, Potri.002G194400, Potri.002G196600, Potri.002G207300, Potri.002G236300, Potri.002G246500, Potri.002G262400, Potri.003G000100, Potri.003G005300, Potri.003G008800, Potri.003G023500, Potri.003G024400, Potri.003G024500,
Potri.003G044100, Potri.003G059600, Potri.003G074600, Potri.003G081200, Potri.003G102800, Potri.003G106400, Potri.003G109200, Potri.003G115200, Potri.003G116200, Potri.003G130100, Potri.003G147000, Potri.003G151800, Potri.003G164200, Potri.003G165800, Potri.003G174200, Potri.003G176900, Potri.003G181800, Potri.003G188500, Potri.003G197700, Potri.003G201200, Potri.003G223900, Potri.004G001900, Potri.004G025000, Potri.004G037700, Potri.004G040400,
Potri.004G046100, Potri.004G060200, Potri.004G060600, Potri.004G069300, Potri.004G075100, Potri.004G082900, Potri.004G083500, Potri.004G085700, Potri.004G088000, Potri.004G114900, Potri.004G136000, Potri.004G138600, Potri.004G150400, Potri.004G156300, Potri.004G163200, Potri.004G166900, Potri.004G181200, Potri.004G183300, Potri.004G212600, Potri.004G213300, Potri.004G218800, Potri.004G219900, Potri.004G221600, Potri.004G231400, Potri.005G015800,
Potri.005G039300, Potri.005G039500, Potri.005G055900, Potri.005G064500, Potri.005G075600, Potri.005G084200, Potri.005G086100, Potri.005G098600, Potri.005G125400, Potri.005G126700, Potri.005G133300, Potri.005G136600, Potri.005G146600, Potri.005G146700, Potri.005G148100, Potri.005G148900, Potri.005G150100, Potri.005G165600, Potri.005G174200, Potri.005G182700, Potri.005G185100, Potri.005G187100, Potri.005G193400, Potri.005G214000, Potri.005G214100,
Potri.005G223000, Potri.005G236300, Potri.005G257400, Potri.006G009000, Potri.006G031900, Potri.006G044800, Potri.006G057900, Potri.006G064700, Potri.006G097400, Potri.006G099200, Potri.006G106000, Potri.006G130900, Potri.006G153000, Potri.006G161300, Potri.006G169400, Potri.006G175500, Potri.006G188700, Potri.006G188800, Potri.006G212800, Potri.006G226000, Potri.006G232700, Potri.006G277400, Potri.007G011400, Potri.007G011900, Potri.007G019400,
Potri.007G019500, Potri.007G038500, Potri.007G064900, Potri.007G082000, Potri.007G090500, Potri.007G115800, Potri.007G127400, Potri.007G132800, Potri.008G000300, Potri.008G002500, Potri.008G002600, Potri.008G003000, Potri.008G011300, Potri.008G045800, Potri.008G046600, Potri.008G052500, Potri.008G053000, Potri.008G054000, Potri.008G061500, Potri.008G070700, Potri.008G074900, Potri.008G084600, Potri.008G092000, Potri.008G095600, Potri.008G100500,
Potri.008G129300, Potri.008G139700, Potri.008G142200, Potri.008G143800, Potri.008G155300, Potri.008G156900, Potri.008G160100, Potri.008G181000, Potri.008G198900, Potri.008G200600, Potri.008G211100, Potri.008G214700, Potri.008G224200, Potri.009G034800, Potri.009G056900, Potri.009G062200, Potri.009G065700, Potri.009G098900, Potri.009G102100, Potri.009G112900, Potri.009G113000, Potri.009G124700, Potri.009G124800, Potri.009G125200, Potri.009G128600,
Potri.009G129800, Potri.009G140800, Potri.009G143000, Potri.009G147800, Potri.009G150900, Potri.010G002100, Potri.010G021900, Potri.010G028200, Potri.010G030200, Potri.010G034800, Potri.010G036600, Potri.010G038300, Potri.010G045500, Potri.010G049500, Potri.010G051800, Potri.010G062900, Potri.010G065000, Potri.010G076800, Potri.010G078500, Potri.010G089600, Potri.010G091500, Potri.010G093800, Potri.010G096500, Potri.010G098700, Potri.010G120500,
Potri.010G137900, Potri.010G144900, Potri.010G179400, Potri.010G182700, Potri.010G185500, Potri.010G186800, Potri.010G206600, Potri.010G207900, Potri.010G209900, Potri.010G214100, Potri.010G222300, Potri.010G239600, Potri.011G009400, Potri.011G032400, Potri.011G069600, Potri.011G078000, Potri.011G099000, Potri.011G107900, Potri.011G111600, Potri.011G126300, Potri.011G142700, Potri.011G142800, Potri.011G150400, Potri.011G151400, Potri.011G152200,
Potri.011G153200, Potri.011G162100, Potri.011G164200, Potri.011G167700, Potri.012G004400, Potri.012G011700, Potri.012G019800, Potri.012G024900, Potri.012G036700, Potri.012G051200, Potri.012G067100, Potri.012G070400, Potri.012G084000, Potri.012G099400, Potri.012G100200, Potri.012G121500, Potri.012G140000, Potri.013G010000, Potri.013G012300, Potri.013G016900, Potri.013G018800, Potri.013G025400, Potri.013G035100, Potri.013G070000, Potri.013G096800,
Potri.013G102900, Potri.013G103800, Potri.013G106200, Potri.013G112800, Potri.013G117400, Potri.014G042800, Potri.014G055000, Potri.014G059400, Potri.014G083800, Potri.014G089800, Potri.014G093800, Potri.014G098400, Potri.014G101700, Potri.014G103500, Potri.014G105000, Potri.014G107000, Potri.014G113300, Potri.014G116500, Potri.014G117800, Potri.014G118200, Potri.014G127500, Potri.014G131100, Potri.014G132400, Potri.014G135800, Potri.014G145700,
Potri.014G149800, Potri.014G164600, Potri.014G174900, Potri.014G184700, Potri.014G193900, Potri.015G005200, Potri.015G039400, Potri.015G048200, Potri.015G051500, Potri.015G060200, Potri.015G069400, Potri.015G101900, Potri.015G119000, Potri.015G119500, Potri.015G124000, Potri.015G129800, Potri.015G146400, Potri.016G019800, Potri.016G029800, Potri.016G052500, Potri.016G052700, Potri.016G055500, Potri.016G056600, Potri.016G057900, Potri.016G068900,
Potri.016G071300, Potri.016G080900, Potri.016G102500, Potri.016G102700, Potri.016G102900, Potri.016G104600, Potri.016G118900, Potri.016G123700, Potri.016G125600, Potri.016G129900, Potri.016G130000, Potri.016G130500, Potri.016G132300, Potri.016G135300, Potri.016G143900, Potri.017G001000, Potri.017G002900, Potri.017G024700, Potri.017G042700, Potri.017G049600, Potri.017G068900, Potri.017G109700, Potri.017G113400, Potri.017G115000, Potri.017G115400,
Potri.017G142200, Potri.017G149800, Potri.018G033100, Potri.018G041200, Potri.018G057600, Potri.018G084500, Potri.018G096800, Potri.018G113900, Potri.018G128400, Potri.018G129000, Potri.018G140100, Potri.018G147700, Potri.018G148200, Potri.019G000200, Potri.019G023800, Potri.019G031500, Potri.019G037800, Potri.019G038400, Potri.019G051900, Potri.019G058100, Potri.019G072300, Potri.019G127800, Potri.T006100, Potri.T008800, Potri.T010800,
Potri.T037900, Potri.T039900, Potri.T040100, Potri.T042400, Potri.T053800, Potri.T057700, Potri.T061500, Potri.T070900, Potri.T075900, Potri.T089500, Potri.T090000, Potri.T101800, Potri.T123200, Potri.T125400, Potri.T138100, Potri.T147800, Potri.T148000, Potri.T164800, Potri.T164900, Potri.T169400, Potri.T172300, Potri.T175600, Potri.T178900, Potri.T182100
